Organism: Solanum lycopersicum
Source: PlantRegMap
Method: promoter scan with the factor's binding motif, no further support

Genes with the motif in their promoter (179):
Solyc10g054780.1 Solyc09g059180.1 Solyc06g076430.2 Solyc11g010910.1 GRXS25 Solyc08g005320.2 Solyc02g071620.2 Solyc05g007760.1 Solyc09g055390.1 Solyc04g011490.2 Solyc08g007470.1 Solyc07g005710.2 Solyc08g077450.2 Solyc06g036080.2 Solyc06g071060.1 Solyc11g011870.1 Solyc05g014080.1 nii1 Solyc05g051830.2 Solyc10g080020.1 Solyc12g099410.1 Solyc12g038790.1 Solyc03g116200.1 Solyc10g085300.1 Solyc08g081710.2
Solyc04g015110.2 JERF3 Solyc02g062590.2 Solyc01g007220.2 Solyc11g070010.1 Solyc04g082860.1 Solyc10g054990.1 Solyc01g007200.2 Solyc07g065560.1 Solyc01g006340.2 Solyc12g098100.1 Solyc10g050660.1 Solyc10g074830.1 Solyc07g038160.2 Solyc12g013690.1 Solyc03g083900.2 Solyc07g021640.1 Solyc06g005130.2 Solyc01g065750.2 Solyc12g007020.1 Solyc04g079370.2 Solyc06g069030.2 Solyc10g019180.1 PIP1-5 Solyc06g076110.1
Solyc12g094470.1 Solyc09g011350.1 Solyc05g054090.2 Solyc07g054050.1 Solyc04g049800.2 Solyc06g082690.1 Solyc08g076250.1 Solyc02g070450.1 TRM31 Solyc06g034370.1 Solyc06g048620.2 Solyc00g017230.1 WRKY2 Solyc07g021100.1 Solyc03g123870.2 Solyc07g055480.1 Solyc01g014910.1 Solyc11g008450.1 Solyc05g050020.2 Solyc01g097900.1 Solyc03g025250.2 Solyc04g071260.2 Solyc03g025820.1 Solyc05g050470.1 Solyc07g042080.2
Solyc05g015550.1 Solyc09g090320.1 Solyc02g079160.2 Solyc12g010640.1 Solyc03g083110.1 Solyc09g055120.1 Solyc06g034290.2 Solyc09g017980.1 Solyc07g039500.2 Solyc09g008830.2 Solyc05g050640.1 Solyc05g014530.1 Solyc01g060240.2 Solyc06g072310.2 Solyc05g005380.1 Solyc03g078200.1 Solyc03g118200.2 Solyc05g051220.2 Solyc12g005550.1 ERF6 Solyc02g087230.2 ccs52B Solyc06g050100.1 Solyc01g104520.1 Solyc01g005190.1
Solyc03g007420.2 Solyc12g010620.1 Solyc08g007840.1 Solyc08g006790.2 Solyc11g045230.1 Solyc09g075970.2 Solyc04g015120.2 Solyc11g020950.1 Solyc02g080850.1 Solyc12g010610.1 Solyc01g099810.2 Solyc04g064600.1 Solyc06g065370.2 Solyc09g050060.1 Solyc08g005420.2 Solyc12g010370.1 Solyc01g100400.2 Solyc01g112080.2 Solyc12g005010.1 Solyc05g006340.2 Solyc07g052940.2 Solyc01g094290.2 Solyc11g020810.1 Solyc01g105400.2 Solyc09g005240.1
fdh Solyc04g072230.2 Solyc06g082700.1 Solyc05g026030.1 Solyc10g054940.1 Solyc12g098450.1 Solyc05g053160.2 Solyc07g022840.1 Solyc02g094550.2 Solyc06g036620.1 Solyc01g104780.2 Solyc04g008640.2 Solyc12g007280.1 Solyc10g054970.1 Solyc01g100700.2 Solyc09g098210.1 Solyc02g079900.1 Solyc04g007920.1 Solyc04g051150.2 Solyc04g009260.1 Solyc06g082940.2 Solyc03g118760.2 Solyc07g064880.2 Hsc70.2 Solyc12g010760.1
Solyc10g019160.1 Solyc07g040730.1 Solyc01g055170.1 Solyc07g053150.2 Solyc10g018640.1 Solyc08g078140.2 Solyc03g114140.2 Solyc02g067560.1 Solyc08g023370.1 Solyc08g029230.2 Solyc07g040790.2 Solyc10g076350.1 Solyc04g080370.2 Solyc02g084220.2 Solyc11g018670.1 Solyc02g085740.2 Solyc12g013950.1 Solyc07g022900.2 RPA32b Solyc02g068870.1 Solyc12g009240.1 Solyc00g014960.1 Solyc03g114020.2 Solyc06g054620.2 Solyc09g065410.2
Solyc03g111470.1 Solyc10g008050.1 Solyc07g021070.1 Solyc05g009920.2

Regulon: Solyc03g112890.1 targets
